GMP biosynthesis in Paracoccus gahaiensis

Class: Purine metabolism. Proteins placed by automatic annotation (unreviewed entries).

Sub-pathway: GMP from XMP (L-Gln route)
Step 1 of 1: GMP synthase (glutamine-hydrolyzing) (EC 6.3.5.2). Genes: guaA (FA743_02210, A0A4V5MVZ0)
  XMP + L-glutamine + ATP + H2O = GMP + L-glutamate + AMP + diphosphate + 2 H(+) [RHEA:11680]
